Starch and sucrose metabolism - Mesorhizobium amorphae
KEGG pathway mamo00500
Organism: Mesorhizobium amorphae (Prokaryotes > Bacteria > Alphaproteobacteria > Mesorhizobium)
Genes are placed on KEGG's reference pathway by orthology. The organism may not use every step.
Class: Metabolism > Carbohydrate metabolism

Glycogen biosynthesis, glucose-1P => glycogen/starch (module M00854, complete in this genome):
(1) D-Glucose 1-phosphate => UDP-glucose. UTP + D-Glucose 1-phosphate <=> Diphosphate + UDP-glucose (R00289, EC 2.7.7.9). Catalysed by UTP--glucose-1-phosphate uridylyltransferase: A6B35_06595, A6B35_27920.
(2) UDP-glucose => Amylose. Reaction R00292. No gene is listed for this step.
(3) From the substrate of step 1: D-Glucose 1-phosphate => ADP-glucose. ATP + D-Glucose 1-phosphate <=> Diphosphate + ADP-glucose (R00948, EC 2.7.7.27). Catalysed by glucose-1-phosphate adenylyltransferase: A6B35_12215.
(4) ADP-glucose => Amylose. ADP-glucose + Amylose <=> ADP + Amylose (R02421, EC 2.4.1.21). Catalysed by starch synthase: A6B35_12220.
(5) Amylose <=> Starch (R02110, EC 2.4.1.18). Catalysed by 1,4-alpha-glucan branching enzyme: A6B35_12210.

Glycogen degradation, glycogen => glucose-6P (module M00855, partly present):
(1) Starch => D-Glucose 1-phosphate. Starch + Orthophosphate <=> Amylose + D-Glucose 1-phosphate (R02111, EC 2.4.1.1). Catalysed by glycogen phosphorylase: A6B35_12205; glycogen debranching enzyme: A6B35_12230.
(2) D-Glucose 1-phosphate <=> D-Glucose 6-phosphate (R08639, EC 5.4.2.2). Catalysed by phosphoglucomutase: A6B35_12225; phosphomannomutase / phosphoglucomutase: A6B35_12315.

Further reactions:
  D-Glucose 1-phosphate => CDP-glucose. CTP + D-Glucose 1-phosphate <=> Diphosphate + CDP-glucose (R00956, EC 2.7.7.33). Catalysed by glucose-1-phosphate cytidylyltransferase: A6B35_12105.
  D-Glucose => D-Glucose 6-phosphate. ATP + D-Glucose <=> ADP + D-Glucose 6-phosphate (R00299, EC 2.7.1.2). Catalysed by glucokinase: A6B35_04025; glucokinase: A6B35_10710.
  D-Glucose 6-phosphate <=> D-Fructose 6-phosphate (R00771, EC 5.3.1.9). Catalysed by glucose-6-phosphate isomerase: A6B35_07065.
  UDP-glucose + D-Glucose 6-phosphate => alpha,alpha'-Trehalose 6-phosphate. UDP-glucose + alpha-D-Glucose 6-phosphate <=> UDP + alpha,alpha'-Trehalose 6-phosphate (R02737, EC 2.4.1.15). Catalysed by trehalose 6-phosphate synthase: A6B35_23790.
  alpha,alpha'-Trehalose 6-phosphate => alpha,alpha-Trehalose. alpha,alpha'-Trehalose 6-phosphate + H2O <=> alpha,alpha-Trehalose + Orthophosphate (R02778, EC 3.1.3.12). Catalysed by trehalose 6-phosphate phosphatase: A6B35_23785.
  Cellulose => Cellodextrin. Cellulose + H2O <=> Cellulose + Cellodextrin (R11307, EC 3.2.1.4). Catalysed by endoglucanase: A6B35_01910, A6B35_23910.
  Cellodextrin <=> Cellobiose (R11308, EC 3.2.1.4). Catalysed by endoglucanase: A6B35_01910, A6B35_23910.
  Starch => D-Glucose. Starch + H2O <=> D-Glucose + Starch (R01790, EC 3.2.1.3). Catalysed by glucoamylase: A6B35_02955.
  Maltose => D-Glucose. Maltose + H2O <=> 2 D-Glucose (R00028, EC 3.2.1.20). Catalysed by alpha-glucosidase: A6B35_05950, A6B35_12235.
  Dextrin => D-Glucose. Dextrin + H2O <=> D-Glucose + Dextrin (R01791, EC 3.2.1.3). Catalysed by glucoamylase: A6B35_02955.
  Sucrose => D-Glucose + D-Fructose. Sucrose + H2O <=> D-Fructose + D-Glucose (R00801, EC 3.2.1.20). Catalysed by alpha-glucosidase: A6B35_05950, A6B35_12235.
  D-Fructose => D-Fructose 6-phosphate. ATP + D-Fructose <=> ADP + D-Fructose 6-phosphate (R00760, EC 2.7.1.4). Catalysed by fructokinase: A6B35_12175.

Modules complete in this genome:
  Glycogen biosynthesis, glucose-1P => glycogen/starch (M00854)
